Valine, leucine and isoleucine degradation - Candidatus Parvibacillus calidus
KEGG pathway pcau00280
Organism: Candidatus Parvibacillus calidus (Prokaryotes > Bacteria > Bacteroidota > Parvibacillus)
Derived from the reference map by orthology, which does not show that the pathway is active here.
Only part of this genome's gene assignments is listed here.
Class: Metabolism > Amino acid metabolism

Propanoyl-CoA metabolism, propanoyl-CoA => succinyl-CoA (module M00741, partly present):
(1) Propanoyl-CoA => (S)-Methylmalonyl-CoA. ATP + Propanoyl-CoA + HCO3- <=> ADP + Orthophosphate + (S)-Methylmalonyl-CoA (R01859, EC 6.4.1.3). Catalysed by propionyl-CoA carboxylase beta subunit: HWD63_07040.
(2) (S)-Methylmalonyl-CoA <=> (R)-Methylmalonyl-CoA. (R)-Methylmalonyl-CoA <=> (S)-Methylmalonyl-CoA (R02765, EC 5.1.99.1). Catalysed by methylmalonyl-CoA/ethylmalonyl-CoA epimerase: mce (HWD63_08705).
(3) (R)-Methylmalonyl-CoA <=> Succinyl-CoA (R00833, EC 5.4.99.2). Catalysed by methylmalonyl-CoA mutase: scpA (HWD63_10535).

Further reactions:
  4-Methyl-2-oxopentanoate + Thiamin diphosphate => 3-Methyl-1-hydroxybutyl-ThPP. 4-Methyl-2-oxopentanoate + Thiamin diphosphate <=> 3-Methyl-1-hydroxybutyl-ThPP + CO2 (R07601, EC 1.2.4.4). Catalysed by 2-oxoisovalerate dehydrogenase E1 component: HWD63_13015.
  3-Methyl-1-hydroxybutyl-ThPP + Enzyme N6-(lipoyl)lysine <=> [Dihydrolipoyllysine-residue (2-methylpropanoyl)transferase] S-(3-methylbutanoyl)dihydrolipoyllysine + Thiamin diphosphate (R07602, EC 1.2.4.4). Catalysed by 2-oxoisovalerate dehydrogenase E1 component: HWD63_13015.
  Enzyme N6-(dihydrolipoyl)lysine => Enzyme N6-(lipoyl)lysine. Enzyme N6-(dihydrolipoyl)lysine + NAD+ <=> Enzyme N6-(lipoyl)lysine + NADH + H+ (R07618, EC 1.8.1.4). Catalysed by dihydrolipoyl dehydrogenase: lpdA (HWD63_01135), lpdA (HWD63_09125).
  3-Methylcrotonyl-CoA => 3-Methylglutaconyl-CoA. ATP + 3-Methylcrotonyl-CoA + HCO3- <=> ADP + Orthophosphate + 3-Methylglutaconyl-CoA (R04138, EC 6.4.1.4). Catalysed by 3-methylcrotonyl-CoA carboxylase beta subunit: HWD63_07855.
  3-Methyl-2-oxobutanoic acid + Thiamin diphosphate => 2-Methyl-1-hydroxypropyl-ThPP. 3-Methyl-2-oxobutanoic acid + Thiamin diphosphate <=> 2-Methyl-1-hydroxypropyl-ThPP + CO2 (R07599, EC 1.2.4.4). Catalysed by 2-oxoisovalerate dehydrogenase E1 component: HWD63_13015.
  2-Methyl-1-hydroxypropyl-ThPP + Enzyme N6-(lipoyl)lysine <=> [Dihydrolipoyllysine-residue (2-methylpropanoyl)transferase] S-(2-methylpropanoyl)dihydrolipoyllysine + Thiamin diphosphate (R07600, EC 1.2.4.4). Catalysed by 2-oxoisovalerate dehydrogenase E1 component: HWD63_13015.
  (S)-3-Methyl-2-oxopentanoic acid + Thiamin diphosphate => 2-Methyl-1-hydroxybutyl-ThPP. (S)-3-Methyl-2-oxopentanoic acid + Thiamin diphosphate <=> 2-Methyl-1-hydroxybutyl-ThPP + CO2 (R07603, EC 1.2.4.4). Catalysed by 2-oxoisovalerate dehydrogenase E1 component: HWD63_13015.
  Enzyme N6-(lipoyl)lysine + 2-Methyl-1-hydroxybutyl-ThPP => [Dihydrolipoyllysine-residue (2-methylpropanoyl)transferase] S-(2-methylbutanoyl)dihydrolipoyllysine + Thiamin diphosphate. 2-Methyl-1-hydroxybutyl-ThPP + Enzyme N6-(lipoyl)lysine <=> [Dihydrolipoyllysine-residue (2-methylpropanoyl)transferase] S-(2-methylbutanoyl)dihydrolipoyllysine + Thiamin diphosphate (R07604, EC 1.2.4.4). Catalysed by 2-oxoisovalerate dehydrogenase E1 component: HWD63_13015.
  2-Methylacetoacetyl-CoA => Propanoyl-CoA + Acetyl-CoA. Propanoyl-CoA + Acetyl-CoA <=> CoA + 2-Methylacetoacetyl-CoA (R00927, EC 2.3.1.16). Catalysed by acetyl-CoA acyltransferase: HWD63_10950.
  Acetyl-CoA <=> Acetoacetyl-CoA. 2 Acetyl-CoA <=> CoA + Acetoacetyl-CoA (R00238, EC 2.3.1.16, 2.3.1.9). Catalysed by acetyl-CoA C-acetyltransferase: HWD63_07460; acetyl-CoA acyltransferase: HWD63_10950.
